Coenzyme A biosynthesis in Parvibaculum sedimenti

Class: Cofactor biosynthesis. Proteins placed by automatic annotation (unreviewed entries).

Sub-pathway: CoA from (R)-pantothenate
Step 1 of 5: pantothenate kinase (EC 2.7.1.33). Genes: coaA (F2P47_16845, A0A6N6VD25)
  (R)-pantothenate + ATP = (R)-4'-phosphopantothenate + ADP + H(+) [RHEA:16373]
Step 3 of 5: phosphopantothenoylcysteine decarboxylase (EC 4.1.1.36); phosphopantothenate--cysteine ligase (CTP) (EC 6.3.2.5). Genes: coaBC (F2P47_00385, A0A6N6VLG7)
  N-[(R)-4-phosphopantothenoyl]-L-cysteine + H(+) = (R)-4'-phosphopantetheine + CO2 [RHEA:16793]
  (R)-4'-phosphopantothenate + L-cysteine + CTP = N-[(R)-4-phosphopantothenoyl]-L-cysteine + CMP + diphosphate + H(+) [RHEA:19397]
Step 4 of 5: pantetheine-phosphate adenylyltransferase (EC 2.7.7.3). Genes: coaD (F2P47_11290, A0A6N6VG21)
  (R)-4'-phosphopantetheine + ATP + H(+) = 3'-dephospho-CoA + diphosphate [RHEA:19801]
Step 5 of 5: dephospho-CoA kinase (EC 2.7.1.24). Genes: coaE (F2P47_16945, A0A6N6VD42)
  3'-dephospho-CoA + ATP = ADP + CoA + H(+) [RHEA:18245]
